Organism: Bacillus taeanensis. Proteins placed by automatic annotation (unreviewed entries).

Sub-pathway: (S)-dihydroorotate from bicarbonate
Step 1 of 3: carbamoyl-phosphate synthase (glutamine-hydrolyzing) (EC 6.3.5.5); glutaminase (EC 3.5.1.2). Genes: carA (DS031_22645, A0A366XN65), carA (DS031_03415, A0A366Y3U2)
  hydrogencarbonate + L-glutamine + 2 ATP + H2O = carbamoyl phosphate + L-glutamate + 2 ADP + phosphate + 2 H(+) [RHEA:18633]
  L-glutamine + H2O = L-glutamate + NH4(+) [RHEA:15889]
Step 1 of 3: carbamoyl-phosphate synthase (glutamine-hydrolyzing) (EC 6.3.5.5); carbamoyl-phosphate synthase (ammonia) (EC 6.3.4.16). Genes: carB (DS031_22640, A0A366XNN7), carB (DS031_03420, A0A366Y113)
  hydrogencarbonate + L-glutamine + 2 ATP + H2O = carbamoyl phosphate + L-glutamate + 2 ADP + phosphate + 2 H(+) [RHEA:18633]
  hydrogencarbonate + NH4(+) + 2 ATP = carbamoyl phosphate + 2 ADP + phosphate + 2 H(+) [RHEA:18029]
Step 2 of 3: aspartate carbamoyltransferase (EC 2.1.3.2). Genes: pyrB (DS031_22655, A0A366XRE8)
  carbamoyl phosphate + L-aspartate = N-carbamoyl-L-aspartate + phosphate + H(+) [RHEA:20013]
Step 3 of 3: dihydroorotase (EC 3.5.2.3). Genes: pyrC (DS031_22650, A0A366XPA7)
  (S)-dihydroorotate + H2O = N-carbamoyl-L-aspartate + H(+) [RHEA:24296]

Sub-pathway: orotate from (S)-dihydroorotate (NAD(+) route)
Step 1 of 1: dihydroorotate dehydrogenase (NAD(+)) (EC 1.3.1.14). Genes: pyrD (DS031_22630, A0A366XT66)
  (S)-dihydroorotate + NAD(+) = orotate + NADH + H(+) [RHEA:13513]
  (S)-dihydroorotate + A = orotate + AH2 [RHEA:18073]

Sub-pathway: UMP from orotate
Step 1 of 2: orotate phosphoribosyltransferase (EC 2.4.2.10). Genes: pyrE (DS031_22620, A0A366XMI5)
  orotidine 5'-phosphate + diphosphate = orotate + 5-phospho-alpha-D-ribose 1-diphosphate [RHEA:10380]
Step 2 of 2: orotidine-5'-phosphate decarboxylase (EC 4.1.1.23). Genes: pyrF (DS031_22625, A0A366XT55)
  orotidine 5'-phosphate + H(+) = UMP + CO2 [RHEA:11596]

Not placed at a step:
Other members. Genes: pyrK (DS031_22635, A0A366XQG1)

Pathway: UMP biosynthesis via de novo pathway (pyrimidine metabolism) in Bacillus taeanensis.
